Ubiquinone biosynthesis in Aliiroseovarius halocynthiae

Class: Cofactor biosynthesis. Proteins placed by automatic annotation (unreviewed entries).

Member: 4-hydroxybenzoate polyprenyltransferase (EC 2.5.1.39). Genes: ubiA (FIL88_01640, A0A545SXZ1)
  all-trans-octaprenyl diphosphate + 4-hydroxybenzoate = 4-hydroxy-3-(all-trans-octaprenyl)benzoate + diphosphate [RHEA:27782]
Member: 2-methoxy-6-polyprenyl-1,4-benzoquinol methylase (EC 2.1.1.201); demethylmenaquinone methyltransferase (EC 2.1.1.163). Genes: ubiE (FIL88_15610, A0A545SLS6)
  a 2-methoxy-6-(all-trans-polyprenyl)benzene-1,4-diol + S-adenosyl-L-methionine = a 5-methoxy-2-methyl-3-(all-trans-polyprenyl)benzene-1,4-diol + S-adenosyl-L-homocysteine + H(+) [RHEA:28286]
  a 2-demethylmenaquinol + S-adenosyl-L-methionine = a menaquinol + S-adenosyl-L-homocysteine + H(+) [RHEA:42640]
Member: 3-demethylubiquinol 3-O-methyltransferase (EC 2.1.1.64); 2-polyprenyl-6-hydroxyphenol methylase (EC 2.1.1.222). Genes: ubiG (FIL88_12910, A0A545SNR1)
  a 3-demethylubiquinol + S-adenosyl-L-methionine = a ubiquinol + S-adenosyl-L-homocysteine + H(+) [RHEA:44380]
  a 3-(all-trans-polyprenyl)benzene-1,2-diol + S-adenosyl-L-methionine = a 2-methoxy-6-(all-trans-polyprenyl)phenol + S-adenosyl-L-homocysteine + H(+) [RHEA:31411]
Other members. Genes: ubiU (FIL88_16445, A0A545SKY5), ubiB (FIL88_15605, A0A545SLQ4), FIL88_12350 (A0A545SPI2), FIL88_09775 (A0A545SRB1)
